Organism: Triticum aestivum
Source: MapMan bin assignment (PLAZA 5.0)

Genes assigned to this bin (9):
LOC123061413, LOC123070058, LOC123078512, LOC123127344, LOC123137020, LOC123144474, LOC123148009, LOC123156267, LOC123164413

MapMan bin: Protein modification > phosphorylation > protein serine/threonine phosphatase superfamily > PPP Fe-Zn-dependent phosphatase families > PP2A-class  phosphatase complexes > regulatory component B
Identifier: 18.4.25.1.2.2
Parent bin: Protein modification > phosphorylation > protein serine/threonine phosphatase superfamily > PPP Fe-Zn-dependent phosphatase families > PP2A-class  phosphatase complexes
